Ascorbate and aldarate metabolism - Thioalkalivibrio sulfidiphilus
KEGG pathway tgr00053
Organism: Thioalkalivibrio sulfidiphilus (Prokaryotes > Bacteria > other Gammaproteobacteria > Thioalkalivibrio)
Derived from the reference map by orthology, which does not show that the pathway is active here.
Class: Metabolism > Carbohydrate metabolism

[UDP-GlcA/GalA biosynthesis, UDP-Glc => UDP-GlcA => UDP-GalA (module M00999, complete in this genome)]
1. UDP-glucose => UDP-glucuronate. UDP-glucose + H2O + 2 NAD+ <=> UDP-glucuronate + 2 NADH + 2 H+ (R00286, EC 1.1.1.22). Catalysed by UDPglucose 6-dehydrogenase: Tgr7_2339.
2. UDP-glucuronate <=> UDP-D-galacturonate (R01385, EC 5.1.3.6). Catalysed by UDP-glucuronate 4-epimerase: Tgr7_2111.

[Modules complete in this genome]
* UDP-GlcA/GalA biosynthesis, UDP-Glc => UDP-GlcA => UDP-GalA (M00999)
